Flagellar assembly - Aeromicrobium yanjiei
KEGG pathway aef02040
Organism: Aeromicrobium yanjiei (Prokaryotes > Bacteria > Actinomycetota > Aeromicrobium)
Genes are placed on KEGG's reference pathway by orthology. The organism may not use every step.
Class: Cellular Processes > Cell motility

Genes:
GEV26_17200: ABC transporter permease subunit [K02424]
GEV26_07295: RNA polymerase sigma factor [K03086]
GEV26_07270: sigma-70 family RNA polymerase sigma factor [K03086]
